Citrate cycle (TCA cycle) in Henningerozyma blattae
Subsystem of ecModel (Yeast-Species-GEMs, ec_Tetrapisispora_blattae_GEM), a genome-scale metabolic model of Henningerozyma blattae. It holds 52 reactions and 33 genes.

1. isocitrate dehydrogenase (NADP+), peroxisomal, EC 1.1.1.42
   isocitrate + NADP(+) → 2-oxoglutarate + CO2 + NADPH  (peroxisome)
   Genes: IDP3

2. glycine cleavage system (No1)
   L-glycine [mitochondrion] + NAD [mitochondrion] + THF [mitochondrion] + 3.0899e-07 prot_I2H308 [cytoplasm] + 3.0899e-07 prot_I2H426 [cytoplasm] + 3.0899e-07 prot_I2H6V4 [cytoplasm] + 3.0899e-07 prot_I2H784 [cytoplasm] → 5,10-methylenetetrahydrofolate [mitochondrion] + ammonium [mitochondrion] + CO2 [mitochondrion] + NADH [mitochondrion]
   Genes: GCV3 and GCV1 and LPD1 and GCV2

3. pyruvate carboxylase (No1)
   ATP + bicarbonate + pyruvate + 4.6296e-06 prot_I2H5Y6 → ADP + H+ + oxaloacetate + phosphate  (cytoplasm)
   Genes: PYC2

4. phosphoenolpyruvate carboxykinase, EC 4.1.1.49
   ATP + oxaloacetate → ADP + CO2 + phosphoenolpyruvate  (cytoplasm)
   Genes: PCK1

5. malate dehydrogenase, cytoplasmic (reversible), EC 1.1.1.37
   H+ + NADH + oxaloacetate → (S)-malate + NAD  (cytoplasm)
   Genes: MDH2

6. malate dehydrogenase, cytoplasmic, EC 1.1.1.37
   (S)-malate + NAD → H+ + NADH + oxaloacetate  (cytoplasm)
   Genes: MDH2

7. fumarase, cytoplasmic (reversible), EC 4.2.1.2
   (S)-malate → fumarate + H2O  (cytoplasm)
   Genes: FUM1

8. fumarase, cytoplasmic, EC 4.2.1.2
   fumarate + H2O → (S)-malate  (cytoplasm)
   Genes: FUM1

9. pyruvate dehydrogenase (No1)
   CoA [mitochondrion] + NAD [mitochondrion] + pyruvate [mitochondrion] + 3.9739e-06 prot_I2H308 [cytoplasm] + 3.9739e-06 prot_I2GXC8 [cytoplasm] + 3.9739e-06 prot_I2GZN5 [cytoplasm] + 3.9739e-06 prot_I2H6C2 [cytoplasm] + 3.9739e-06 prot_I2H752 [cytoplasm] → acetyl-CoA [mitochondrion] + CO2 [mitochondrion] + NADH [mitochondrion]
   Genes: PDB1 and PDA1 and LPD1 and PDX1 and LAT1

10. citrate synthase, EC 2.3.3.1
   acetyl-CoA + H2O + oxaloacetate → citrate + CoA + H+  (mitochondrion)
   Genes: CIT1 or CIT3

11. citrate to cis-aconitate(3-), EC 4.2.1.3
   citrate → cis-aconitate + H2O  (mitochondrion)
   Genes: ACO1

12. cis-aconitate(3-) to isocitrate, EC 4.2.1.3
   cis-aconitate + H2O → isocitrate  (mitochondrion)
   Genes: ACO1

13. isocitrate dehydrogenase (NAD+), EC 1.1.1.41
   isocitrate + NAD → 2-oxoglutarate + CO2 + NADH  (mitochondrion)
   Genes: IDH1 and IDH2

14. oxoglutarate dehydrogenase (lipoamide) (No1)
   2-oxoglutarate [mitochondrion] + H+ [mitochondrion] + lipoamide [mitochondrion] + 4.2801e-07 prot_I2H308 [cytoplasm] + 4.2801e-07 prot_I2H4X9 [cytoplasm] + 4.2801e-07 prot_I2H7R0 [cytoplasm] → CO2 [mitochondrion] + S(8)-succinyldihydrolipoamide [mitochondrion]
   Genes: KGD2 and LPD1 and KGD1

15. oxoglutarate dehydrogenase (dihydrolipoamide S-succinyltransferase) (No1)
   CoA [mitochondrion] + S(8)-succinyldihydrolipoamide [mitochondrion] + 3.0899e-07 prot_I2H308 [cytoplasm] + 3.0899e-07 prot_I2H4X9 [cytoplasm] + 3.0899e-07 prot_I2H7R0 [cytoplasm] → dihydrolipoamide [mitochondrion] + succinyl-CoA [mitochondrion]
   Genes: KGD2 and LPD1 and KGD1

16. glycine-cleavage complex (lipoamide) (arm)
   dihydrolipoamide + NAD → pmet_r_0505  (mitochondrion)
   Genes: (GCV3 and GCV1 and LPD1 and GCV2) or (KGD2 and LPD1 and KGD1)

17. glycine-cleavage complex (lipoamide) (No1)
   3.0899e-07 prot_I2H308 [cytoplasm] + 3.0899e-07 prot_I2H426 [cytoplasm] + 3.0899e-07 prot_I2H6V4 [cytoplasm] + 3.0899e-07 prot_I2H784 [cytoplasm] + pmet_r_0505 [mitochondrion] → H+ [mitochondrion] + lipoamide [mitochondrion] + NADH [mitochondrion]
   Genes: GCV3 and GCV1 and LPD1 and GCV2

18. glycine-cleavage complex (lipoamide) (No1)
   H+ [mitochondrion] + L-glycine [mitochondrion] + lipoamide [mitochondrion] + 4.2801e-07 prot_I2H308 [cytoplasm] + 4.2801e-07 prot_I2H426 [cytoplasm] + 4.2801e-07 prot_I2H6V4 [cytoplasm] + 4.2801e-07 prot_I2H784 [cytoplasm] → CO2 [mitochondrion] + S(8)-aminomethyldihydrolipoamide [mitochondrion]
   Genes: GCV3 and GCV1 and LPD1 and GCV2

19. glycine-cleavage system (lipoamide) (No1)
   S(8)-aminomethyldihydrolipoamide [mitochondrion] + THF [mitochondrion] + 3.0899e-07 prot_I2H308 [cytoplasm] + 3.0899e-07 prot_I2H426 [cytoplasm] + 3.0899e-07 prot_I2H6V4 [cytoplasm] + 3.0899e-07 prot_I2H784 [cytoplasm] → 5,10-methylenetetrahydrofolate [mitochondrion] + ammonium [mitochondrion] + dihydrolipoamide [mitochondrion]
   Genes: GCV3 and GCV1 and LPD1 and GCV2

20. glycine-cleavage complex (lipoamide) (No2)
   3.0899e-07 prot_I2H308 [cytoplasm] + pmet_r_0505 [mitochondrion] + 3.0899e-07 prot_I2H4X9 [cytoplasm] + 3.0899e-07 prot_I2H7R0 [cytoplasm] → H+ [mitochondrion] + lipoamide [mitochondrion] + NADH [mitochondrion]
   Genes: KGD2 and LPD1 and KGD1

21. succinate-CoA ligase (ADP-forming) (No1)
   ADP [mitochondrion] + phosphate [mitochondrion] + succinyl-CoA [mitochondrion] + 1.382e-06 prot_I2GY62 [cytoplasm] + 1.382e-06 prot_I2H247 [cytoplasm] → ATP [mitochondrion] + CoA [mitochondrion] + succinate [mitochondrion]
   Genes: LSC2 and LSC1

22. succinate dehydrogenase (ubiquinone-6) (arm)
   succinate + ubiquinone-6 → pmet_r_1021  (mitochondrion)
   Genes: (SDH4 and YJL045W and SDH3 and SDH2) or (SDH4 and SDH3 and SDH1 and SDH2) or (SHH4 and YJL045W and SDH3 and SDH2)

23. succinate dehydrogenase (ubiquinone-6) (No1)
   pmet_r_1021 [mitochondrion] + 1.6633e-06 prot_I2H497 [cytoplasm] + 1.6633e-06 prot_I2H7H7 [cytoplasm] + 1.6633e-06 prot_I2H7N6 [cytoplasm] → fumarate [mitochondrion] + ubiquinol-6 [mitochondrion]
   Genes: SDH4 and SDH3 and SDH2

24. fumarase, EC 4.2.1.2
   fumarate + H2O → (S)-malate  (mitochondrion)
   Genes: FUM1

25. malate dehydrogenase, EC 1.1.1.37
   (S)-malate + NAD → H+ + NADH + oxaloacetate  (mitochondrion)
   Genes: MDH1

26. 2-methylcitrate synthase, EC 2.3.3.1
   H2O + oxaloacetate + propionyl-CoA → 2-methylcitrate + CoA + H+  (mitochondrion)
   Genes: CIT3

27. malate dehydrogenase (reversible), EC 1.1.1.37
   H+ + NADH + oxaloacetate → (S)-malate + NAD  (mitochondrion)
   Genes: MDH1

28. fumarase (reversible), EC 4.2.1.2
   (S)-malate → fumarate + H2O  (mitochondrion)
   Genes: FUM1

29. succinate dehydrogenase (ubiquinone-6) (reversible) (arm)
   fumarate + ubiquinol-6 → pmet_r_1021_REV  (mitochondrion)
   Genes: (SDH4 and YJL045W and SDH3 and SDH2) or (SDH4 and SDH3 and SDH1 and SDH2) or (SHH4 and YJL045W and SDH3 and SDH2)

30. succinate dehydrogenase (ubiquinone-6) (reversible) (No1)
   4.6296e-06 prot_I2H497 [cytoplasm] + 4.6296e-06 prot_I2H7H7 [cytoplasm] + 4.6296e-06 prot_I2H7N6 [cytoplasm] + pmet_r_1021_REV [mitochondrion] → succinate [mitochondrion] + ubiquinone-6 [mitochondrion]
   Genes: SDH4 and SDH3 and SDH2

31. succinate dehydrogenase (ubiquinone-6) (reversible) (No2)
   4.6296e-06 prot_I2H497 [cytoplasm] + 4.6296e-06 prot_I2H7H7 [cytoplasm] + 4.6296e-06 prot_I2H7N6 [cytoplasm] + 4.6296e-06 prot_I2GXD6 [cytoplasm] + pmet_r_1021_REV [mitochondrion] → succinate [mitochondrion] + ubiquinone-6 [mitochondrion]
   Genes: SDH4 and SDH3 and SDH1 and SDH2

32. succinate dehydrogenase (ubiquinone-6) (reversible) (No3)
   4.6296e-06 prot_I2H497 [cytoplasm] + 4.6296e-06 prot_I2H7H7 [cytoplasm] + pmet_r_1021_REV [mitochondrion] → succinate [mitochondrion] + ubiquinone-6 [mitochondrion]
   Genes: SDH3 and SDH2

33. succinate dehydrogenase (ubiquinone-6) (No2)
   pmet_r_1021 [mitochondrion] + 1.6633e-06 prot_I2H497 [cytoplasm] + 1.6633e-06 prot_I2H7H7 [cytoplasm] + 1.6633e-06 prot_I2H7N6 [cytoplasm] + 1.6633e-06 prot_I2GXD6 [cytoplasm] → fumarate [mitochondrion] + ubiquinol-6 [mitochondrion]
   Genes: SDH4 and SDH3 and SDH1 and SDH2

34. succinate dehydrogenase (ubiquinone-6) (No3)
   pmet_r_1021 [mitochondrion] + 1.6633e-06 prot_I2H497 [cytoplasm] + 1.6633e-06 prot_I2H7H7 [cytoplasm] → fumarate [mitochondrion] + ubiquinol-6 [mitochondrion]
   Genes: SDH3 and SDH2

35. cis-aconitate(3-) to isocitrate (reversible), EC 4.2.1.3
   isocitrate → cis-aconitate + H2O  (mitochondrion)
   Genes: ACO1

36. citrate to cis-aconitate(3-) (reversible), EC 4.2.1.3
   cis-aconitate + H2O → citrate  (mitochondrion)
   Genes: ACO1

37. isocitrate dehydrogenase (No1)
   isocitrate [mitochondrion] + NADP(+) [mitochondrion] + 4.7646e-06 prot_I2H0P2 [cytoplasm] → 2-oxoglutarate [mitochondrion] + CO2 [mitochondrion] + NADPH [mitochondrion]
   Genes: IDP1

38. tetrahydrofolate aminomethyltransferase (No1)
   5,10-methenyl-THF [mitochondrion] + H2O [mitochondrion] + 3.0899e-07 prot_I2H308 [cytoplasm] + 3.0899e-07 prot_I2H426 [cytoplasm] + 3.0899e-07 prot_I2H6V4 [cytoplasm] + 3.0899e-07 prot_I2H784 [cytoplasm] → 5-formyltetrahydrofolic acid [mitochondrion] + H+ [mitochondrion]
   Genes: GCV3 and GCV1 and LPD1 and GCV2

39. citrate synthase, peroxisomal, EC 2.3.3.16
   acetyl-CoA + H2O + oxaloacetate → citrate + CoA + H+  (peroxisome)
   Genes: CIT2

40. citrate to cis-aconitate(3-), cytoplasmic, EC 4.2.1.3
   citrate → cis-aconitate + H2O  (cytoplasm)
   Genes: ACO1

41. cis-aconitate(3-) to isocitrate, EC 4.2.1.3
   cis-aconitate + H2O → isocitrate  (cytoplasm)
   Genes: ACO1

42. isocitrate dehydrogenase (NADP), EC 1.1.1.42
   isocitrate + NADP(+) → 2-oxoglutarate + CO2 + NADPH  (cytoplasm)
   Genes: IDP2

43. isocitrate dehydrogenase (NADP) (reversible), EC 1.1.1.42
   2-oxoglutarate + CO2 + NADPH → isocitrate + NADP(+)  (cytoplasm)
   Genes: IDP2

44. cis-aconitate(3-) to isocitrate (reversible), EC 4.2.1.3
   isocitrate → cis-aconitate + H2O  (cytoplasm)
   Genes: ACO1

45. citrate to cis-aconitate(3-), cytoplasmic (reversible), EC 4.2.1.3
   cis-aconitate + H2O → citrate  (cytoplasm)
   Genes: ACO1

46. glycine-cleavage complex (lipoylprotein) (No1)
   H+ [mitochondrion] + L-glycine [mitochondrion] + lipoylprotein [mitochondrion] + 3.0899e-07 prot_I2H308 [cytoplasm] + 3.0899e-07 prot_I2H426 [cytoplasm] + 3.0899e-07 prot_I2H6V4 [cytoplasm] + 3.0899e-07 prot_I2H784 [cytoplasm] → CO2 [mitochondrion] + S(8)-aminomethyldihydrolipoylprotein [mitochondrion]
   Genes: GCV3 and GCV1 and LPD1 and GCV2

47. glycine-cleavage complex (lipoylprotein) (No1)
   S(8)-aminomethyldihydrolipoylprotein [mitochondrion] + THF [mitochondrion] + 3.0899e-07 prot_I2H308 [cytoplasm] + 3.0899e-07 prot_I2H426 [cytoplasm] + 3.0899e-07 prot_I2H6V4 [cytoplasm] + 3.0899e-07 prot_I2H784 [cytoplasm] → 5,10-methylenetetrahydrofolate [mitochondrion] + ammonium [mitochondrion] + dihydrolipoylprotein [mitochondrion]
   Genes: GCV3 and GCV1 and LPD1 and GCV2

48. glycine-cleavage complex (lipoylprotein) (No1)
   dihydrolipoylprotein [mitochondrion] + NAD [mitochondrion] + 3.0899e-07 prot_I2H308 [cytoplasm] + 3.0899e-07 prot_I2H426 [cytoplasm] + 3.0899e-07 prot_I2H6V4 [cytoplasm] + 3.0899e-07 prot_I2H784 [cytoplasm] → H+ [mitochondrion] + lipoylprotein [mitochondrion] + NADH [mitochondrion]
   Genes: GCV3 and GCV1 and LPD1 and GCV2

49. itaconate-CoA ligase (ADP-forming) (No1)
   ATP [mitochondrion] + CoA [mitochondrion] + itaconate [mitochondrion] + 4.7241e-06 prot_I2GY62 [cytoplasm] + 4.7241e-06 prot_I2H247 [cytoplasm] → ADP [mitochondrion] + itaconyl-CoA [mitochondrion] + phosphate [mitochondrion]
   Genes: LSC2 and LSC1

50. itaconate-CoA ligase (ADP-forming) (reversible) (No1)
   ADP [mitochondrion] + itaconyl-CoA [mitochondrion] + phosphate [mitochondrion] + 1.2626e-05 prot_I2GY62 [cytoplasm] + 1.2626e-05 prot_I2H247 [cytoplasm] → ATP [mitochondrion] + CoA [mitochondrion] + itaconate [mitochondrion]
   Genes: LSC2 and LSC1

51. malate dehydrogenase, peroxisomal (No1)
   (S)-malate [peroxisome] + NAD [peroxisome] + 1.5432e-05 prot_I2H037 [cytoplasm] → H+ [peroxisome] + NADH [peroxisome] + oxaloacetate [peroxisome]
   Genes: MDH3

52. malate dehydrogenase, peroxisomal (reversible) (No1)
   H+ [peroxisome] + NADH [peroxisome] + oxaloacetate [peroxisome] + 6.101e-08 prot_I2H037 [cytoplasm] → (S)-malate [peroxisome] + NAD [peroxisome]
   Genes: MDH3